adenosine deoxyribonucleotides de novo biosynthesis II in Halopteris paniculata
Subsystem of phaeogem Halopteris paniculata, a genome-scale metabolic model of Halopteris paniculata. It holds 3 reactions and 22 genes.

1. ADP reductase (ADPREDUCT-RXN)
   ADP + a reduced thioredoxin → dADP + an oxidized thioredoxin + H2O  (cytosol)
   Genes: (H_paniculata_contig964_17333_1) or (H_paniculata_contig1086_547_1) or (H_paniculata_contig232_6245_1) or (H_paniculata_contig6764_14668_1) or (H_paniculata_contig11905_1220_1) or (H_paniculata_contig3450_9204_1) or (H_paniculata_contig5064_12334_1) or (H_paniculata_contig1086_547_1 and H_paniculata_contig5064_12334_1)

2. nucleoside diphosphate kinase (DADPKIN-RXN)
   ATP + dADP → ADP + dATP  (cytosol)
   Genes: (H_paniculata_contig9191_16994_1) or (H_paniculata_contig11850_1191_1) or (H_paniculata_contig12363_1487_1) or (H_paniculata_contig1086_547_1) or (H_paniculata_contig8831_16740_1) or (H_paniculata_contig8133_16150_1) or (H_paniculata_contig27414_7503_1) or (H_paniculata_contig3472_9259_1) or (H_paniculata_contig4839_11952_1) or (H_paniculata_contig3382_9038_1) or (H_paniculata_contig8005_16032_1) or (H_paniculata_contig2521_6862_1) or (H_paniculata_contig5064_12334_1) or (H_paniculata_contig1086_547_1 and H_paniculata_contig5064_12334_1) or (H_paniculata_contig12363_1487_1 and H_paniculata_contig2521_6862_1) or (H_paniculata_contig3450_9204_1) or (H_paniculata_contig18435_4532_1) or (H_paniculata_contig2870_7825_1) or (H_paniculata_contig5017_12263_1) or (H_paniculata_contig593_13562_1)

3. RXN0-747
   ADP + a reduced NrdH glutaredoxin-like protein → dADP + an oxidized NrdH glutaredoxin-like protein + H2O  (cytosol)
   Genes: (H_paniculata_contig1086_547_1) or (H_paniculata_contig6764_14668_1) or (H_paniculata_contig964_17333_1) or (H_paniculata_contig11905_1220_1) or (H_paniculata_contig3450_9204_1) or (H_paniculata_contig232_6245_1) or (H_paniculata_contig1086_547_1 and H_paniculata_contig5064_12334_1)

Genes: H_paniculata_contig964_17333_1, H_paniculata_contig1086_547_1, H_paniculata_contig232_6245_1, H_paniculata_contig6764_14668_1, H_paniculata_contig11905_1220_1, H_paniculata_contig3450_9204_1, H_paniculata_contig5064_12334_1, H_paniculata_contig9191_16994_1, H_paniculata_contig11850_1191_1, H_paniculata_contig12363_1487_1, H_paniculata_contig8831_16740_1, H_paniculata_contig8133_16150_1, H_paniculata_contig27414_7503_1, H_paniculata_contig3472_9259_1, H_paniculata_contig4839_11952_1, H_paniculata_contig3382_9038_1, H_paniculata_contig8005_16032_1, H_paniculata_contig2521_6862_1, H_paniculata_contig18435_4532_1, H_paniculata_contig2870_7825_1, H_paniculata_contig5017_12263_1, H_paniculata_contig593_13562_1